Organism: Metabacillus idriensis. Proteins placed by automatic annotation (unreviewed entries).

Sub-pathway: D-glyceraldehyde 3-phosphate and beta-D-fructose 6-phosphate from D-ribose 5-phosphate and D-xylulose 5-phosphate (non-oxidative stage)
Step 2 of 3: transaldolase (EC 2.2.1.2). Genes: fsa (GJU41_09295, A0A6I2M7E7)
  D-sedoheptulose 7-phosphate + D-glyceraldehyde 3-phosphate = D-erythrose 4-phosphate + beta-D-fructose 6-phosphate [RHEA:17053]

Sub-pathway: D-ribulose 5-phosphate from D-glucose 6-phosphate (oxidative stage)
Step 1 of 3: glucose-6-phosphate dehydrogenase (NADP(+)) (EC 1.1.1.49); glucose-6-phosphate dehydrogenase [NAD(P)(+)] (EC 1.1.1.363). Genes: zwf (GJU41_16545, A0A6I2ME99), zwf (GJU41_18855, A0A6I2MFV1), zwf (GJU41_19005, A0A6I2MHU4)
  D-glucose 6-phosphate + NADP(+) = 6-phospho-D-glucono-1,5-lactone + NADPH + H(+) [RHEA:15841]
Step 3 of 3: phosphogluconate dehydrogenase (NADP(+)-dependent, decarboxylating) (EC 1.1.1.44). Genes: gndA (GJU41_16625, A0A6I2MBL2)
  6-phospho-D-gluconate + NADP(+) = D-ribulose 5-phosphate + CO2 + NADPH [RHEA:10116]

Pathway: pentose phosphate pathway (carbohydrate degradation) in Metabacillus idriensis.
